One subsystem of AGORA2 Edwardsiella tarda FL6 60, a genome-scale metabolic model of Edwardsiella tarda FL6 60, version 2.01: 5 reactions and 11 genes.

1. Acetoacetyl Coenzyme A:Acetate Coa-Transferase, EC 6.2.1.16
   Acetoacetate + ATP + CoA → Acetoacetyl-CoA + AMP + Diphosphate  (cytosol)
   Genes: 6666666.59001.peg.582 or 6666666.59001.peg.1403
   Rhea 16120; KEGG R01357; MetaNetX MNXR95136

2. 2-Oxobutanoate formate lyase, EC 2.3.1.54
   2-Oxobutanoate + CoA → Formate + Propanoyl-CoA  (cytosol)
   Genes: (6666666.59001.peg.858 or 6666666.59001.peg.2572 or 6666666.59001.peg.2055 or 6666666.59001.peg.414 or 6666666.59001.peg.875) or 6666666.59001.peg.858
   MetaNetX MNXR3938

3. Phosphate acetyltransferase, EC 2.3.1.8
   phosphate + Propanoyl-CoA → CoA + Propanoyl phosphate  (cytosol)
   Genes: 6666666.59001.peg.2264
   MetaNetX MNXR4501

4. Propionate kinase, EC 2.7.2.1
   ADP + Propanoyl phosphate ⇌ ATP + Propionate  (cytosol)
   Genes: (6666666.59001.peg.2263 or 6666666.59001.peg.857) or 6666666.59001.peg.857
   MetaNetX MNXR4375

5. Acetate Coenzyme A Ligase (ADP-Forming), EC 6.2.1.13
   ATP + CoA + Propionate → ADP + phosphate + Propanoyl-CoA  (cytosol)
   Genes: 6666666.59001.peg.159
   MetaNetX MNXR95221

Subsystem: Propanoate metabolism